Oxidative phosphorylation in Streptomyces spinoverrucosus

Class: Energy metabolism. Proteins placed by automatic annotation (unreviewed entries).

Member: cytochrome-c oxidase (EC 7.1.1.9). Genes: ctaD2 (SSP24_02110, A0A4Y3VC39), ctaD1 (SSP24_43190, A0A4Y3VIA7)
  4 Fe(II)-[cytochrome c] + O2 + 8 H(+)(in) = 4 Fe(III)-[cytochrome c] + 2 H2O + 4 H(+)(out) [RHEA:11436]
